# Dnajb2
Organism: Mus musculus (translated from human by orthology)
Evidence: text mining, prediction, high-throughput screens or automatic expansion of pathway diagrams; not curated as such by hand
Identifier: Q9QYI5
Protein name: DnaJ homolog subfamily B member 2

Text-mined or predicted regulation:
1. Hif1a (Hypoxia-inducible factor 1-alpha) regulates transcription of Dnajb2 [ARACNe-GTEx, HTRIdb, PAZAR, DoRothEA confidence D; PMID 19828020]
2. Transcription factors without a cited paper, each regulates transcription of Dnajb2: Ccnt2, Gata1, Gata2, Hmgn3, Mef2a, Tal1 [ENCODE-proximal]; Ctcf, Ets1, Fos, Tfap2c, Tp53 [PAZAR, DoRothEA confidence D]; E2f7 [ReMap, DoRothEA confidence D]; Foxp1 [JASPAR, PAZAR, DoRothEA confidence C]; Mef2c [ENCODE-proximal, HOCOMOCO, JASPAR, ReMap, DoRothEA confidence C]
3. Phosphorylation at Ser15 by Akt1 [PhosphoNetworks]